Organism: Mus musculus (translated from human by orthology)
Evidence: text mining, prediction, high-throughput screens or automatic expansion of pathway diagrams; not curated as such by hand

Text-mined or predicted regulation:
- Transcription factors without a cited paper, each regulates transcription of [this gene product]: Ctcf, Foxa1, Tal1, Tfap2c [PAZAR, DoRothEA confidence D]

Target: Mcmdc2
Identifier: A0A0A0MQF4